Putrescine degradation in Heliornis fulica

Class: Amine and polyamine degradation. Proteins placed by automatic annotation (unreviewed entries).

Sub-pathway: N-acetylputrescine from putrescine
Step 1 of 1: diamine N-acetyltransferase (EC 2.3.1.57). Genes: Sat1 (HELFUL_R02278, A0A7L2A9C3)
  an alkane-alpha,omega-diamine + acetyl-CoA = an N-acetylalkane-alpha,omega-diamine + CoA + H(+) [RHEA:11116]
  spermine + acetyl-CoA = N(1)-acetylspermine + CoA + H(+) [RHEA:33099]
  spermidine + acetyl-CoA = N(1)-acetylspermidine + CoA + H(+) [RHEA:28150]
